Glycine, serine and threonine metabolism - Syntrophotalea carbinolica
KEGG pathway pca00260
Organism: Syntrophotalea carbinolica (Prokaryotes > Bacteria > Thermodesulfobacteriota > Syntrophotalea)
Genes are placed on KEGG's reference pathway by orthology. The organism may not use every step.
Class: Metabolism > Amino acid metabolism

[Threonine biosynthesis, aspartate => homoserine => threonine (module M00018, complete in this genome)]
1) L-Aspartate => 4-Phospho-L-aspartate. ATP + L-Aspartate <=> ADP + 4-Phospho-L-aspartate (R00480, EC 2.7.2.4). Catalysed by aspartate kinase: Pcar_1006.
2) 4-Phospho-L-aspartate => L-Aspartate 4-semialdehyde. L-Aspartate 4-semialdehyde + Orthophosphate + NADP+ <=> 4-Phospho-L-aspartate + NADPH + H+ (R02291, EC 1.2.1.11). Catalysed by aspartate-semialdehyde dehydrogenase: asd (Pcar_1903).
3) L-Aspartate 4-semialdehyde <=> L-Homoserine. L-Homoserine + NAD+ <=> L-Aspartate 4-semialdehyde + NADH + H+ (R01773, EC 1.1.1.3). Catalysed by homoserine dehydrogenase: hom (Pcar_1451). Alternatively: L-Homoserine + NADP+ <=> L-Aspartate 4-semialdehyde + NADPH + H+ (R01775, EC 1.1.1.3). Catalysed by homoserine dehydrogenase: hom.
4) L-Homoserine => O-Phospho-L-homoserine. ATP + L-Homoserine <=> ADP + O-Phospho-L-homoserine (R01771, EC 2.7.1.39). Catalysed by homoserine kinase type II: Pcar_0939.
5) O-Phospho-L-homoserine => L-Threonine. O-Phospho-L-homoserine + H2O <=> L-Threonine + Orthophosphate (R01466, EC 4.2.3.1). Catalysed by threonine synthase: thrC (Pcar_1502).

[Serine biosynthesis, glycerate-3P => serine (module M00020, partly present)]
1) 3-Phospho-D-glycerate <=> 3-Phosphonooxypyruvate. 3-Phospho-D-glycerate + NAD+ <=> 3-Phosphonooxypyruvate + NADH + H+ (R01513, EC 1.1.1.95). Catalysed by D-3-phosphoglycerate dehydrogenase / 2-oxoglutarate reductase: serA-1 (Pcar_0417), serA-2 (Pcar_3115).
2) 3-Phosphonooxypyruvate <=> O-Phospho-L-serine. Reaction R04173. No gene is listed for this step.
3) O-Phospho-L-serine => L-Serine. O-Phospho-L-serine + H2O <=> L-Serine + Orthophosphate (R00582, EC 3.1.3.3). Catalysed by phosphoserine phosphatase: serB (Pcar_2283).

[Further reactions]
- Glycine <=> L-Serine. 5,10-Methylenetetrahydrofolate + Glycine + H2O <=> Tetrahydrofolate + L-Serine (R00945, EC 2.1.2.1). Catalysed by glycine hydroxymethyltransferase: glyA (Pcar_1442).
- L-Serine => Pyruvate. L-Serine <=> Pyruvate + Ammonia (R00220, EC 4.3.1.19). Catalysed by threonine dehydratase: tdcB (Pcar_2979).
- Betaine aldehyde => Betaine. Betaine aldehyde + NAD+ + H2O <=> Betaine + NADH + 2 H+ (R02565, EC 1.2.1.8). Catalysed by betaine-aldehyde dehydrogenase: Pcar_1701.
- Betaine aldehyde => Betaine. Betaine aldehyde + NADP+ + H2O <=> Betaine + NADPH + 2 H+ (R02566, EC 1.2.1.8). Catalysed by betaine-aldehyde dehydrogenase: Pcar_1701.
- Dihydrolipoylprotein => Lipoylprotein. Dihydrolipoylprotein + NAD+ <=> Lipoylprotein + NADH + H+ (R03815, EC 1.8.1.4). Catalysed by dihydrolipoyl dehydrogenase: acoL (Pcar_0347), lpdA-2 (Pcar_1486).
- L-Threonine => 2-Oxobutanoate. L-Threonine <=> 2-Oxobutanoate + Ammonia (R00996, EC 4.3.1.19). Catalysed by threonine dehydratase: tdcB.
- L-Serine => Phosphatidylserine. CDP-diacylglycerol + L-Serine <=> CMP + Phosphatidylserine (R01800, EC 2.7.8.8). Catalysed by CDP-diacylglycerol---serine O-phosphatidyltransferase: Pcar_2802.
- L-Serine => L-Tryptophan. L-Serine + Indoleglycerol phosphate <=> L-Tryptophan + D-Glyceraldehyde 3-phosphate + H2O (R02722, EC 4.2.1.20). Catalysed by tryptophan synthase alpha chain: trpA (Pcar_2241); tryptophan synthase beta chain: trpB2 (Pcar_1244), trpB1 (Pcar_2240).
- D-Glycerate <=> Hydroxypyruvate. D-Glycerate + NAD+ <=> Hydroxypyruvate + NADH + H+ (R01388, EC 1.1.1.29). Catalysed by glycerate dehydrogenase: hprA (Pcar_2462).
- D-Glycerate => 2-Phospho-D-glycerate. D-Glycerate + ATP <=> 2-Phospho-D-glycerate + ADP (R08572, EC 2.7.1.165). Catalysed by glycerate 2-kinase: glxK (Pcar_1226).
- 2-Phospho-D-glycerate <=> 3-Phospho-D-glycerate (R01518, EC 5.4.2.12). Catalysed by 2,3-bisphosphoglycerate-independent phosphoglycerate mutase: gpmI (Pcar_2574); 2,3-bisphosphoglycerate-independent phosphoglycerate mutase: apgM (Pcar_0824), Pcar_1514.

[Other genes on the map]
- larG (Pcar_2540): glycine cleavage system H protein [K02437]

[Modules complete in this genome]
- Threonine biosynthesis, aspartate => homoserine => threonine (M00018)
